Organism: Oppiella nova. Proteins placed by automatic annotation (unreviewed entries).

Member: dihydropyrimidine dehydrogenase (NADP(+)) (EC 1.3.1.2). Genes: ONB1V03_LOCUS1560 (A0A7R9QAN7)
  5,6-dihydrouracil + NADP(+) = uracil + NADPH + H(+) [RHEA:18093]
Other members. Genes: ONB1V03_LOCUS12339 (A0A7R9M923)

Pathway: beta-alanine biosynthesis (amino-acid biosynthesis) in Oppiella nova.
